Organism: Olea europaea
Source: MapMan bin assignment (PLAZA 5.0)

Genes assigned to this bin (1):
- Oeu011112.1

MapMan bin: Lipid metabolism > galactolipid and sulfolipid biosynthesis > plastidial UDP-glucose pyrophosphorylase
Identifier: 5.3.5
Parent bin: Lipid metabolism > galactolipid and sulfolipid biosynthesis
